AGORA2 Bacillus rubiinfantis mt2: Glycerophospholipid metabolism (part 1 of 2)
Organism: Bacillus rubiinfantis mt2
176 reactions and 22 genes.

- 14-methyl-hexa-decanoyl-ACP + CoA <-> acyl carrier protein + fa12coa,Anteiso-C17:0 CoA Anteisoheptadecanoyl-CoA in the cytosol. 14-methyl-hexa-decanoyl-ACP[acyl-carrier-protein] transferase (EC 2.3.1.180), encoded by BN1069_RS14075.
- 2-methylbutanoyl-CoA(4-) + acyl carrier protein <-> 2-methylbutanoyl-ACP,2-methylbutyryl-ACP + CoA in the cytosol. 2-methylbutanoyl-CoA[acyl-carrier-protein] transferase (EC 2.3.1.180), encoded by BN1069_RS14075.
- 12-methyl-tetra-decanoyl-ACP + CoA <-> acyl carrier protein + fa4coa,Anteiso-C15:0 CoA Anteisopentadecanoyl-CoA in the cytosol. 12-methyl-tetra-decanoyl-ACP[acyl-carrier-protein] transferase (EC 2.3.1.180), encoded by BN1069_RS14075.
- acyl carrier protein + isobutyryl-CoA(4-) <-> 2-methylpropionyl-ACP,isobutyryl-ACP + CoA in the cytosol. 2-methylpropionyl-CoA[acyl-carrier-protein] transferase (EC 2.3.1.180), encoded by BN1069_RS14075.
- 14-methyl-pentadecanoyl-ACP + CoA <-> acyl carrier protein + fa6coa,Iso-C16:0 CoA Isohexadecanoyl-CoA in the cytosol. 14-methyl-pentadecanoyl-ACP[acyl-carrier-protein] transferase (EC 2.3.1.180), encoded by BN1069_RS14075.
- 15-methyl-hexa-decanoyl-ACP + CoA <-> acyl carrier protein + fa11coa, Iso-C17:0 CoA Isoheptadecanoyl-CoA in the cytosol. 15-methyl-hexa-decanoyl-ACP[acyl-carrier-protein] transferase (EC 2.3.1.180), encoded by BN1069_RS14075.
- 13-methyl-tetra-decanoyl-ACP + CoA <-> acyl carrier protein + fa3coa,Iso-C15:0 CoA Isopentadecanoyl-CoA in the cytosol. 13-methyl-tetra-decanoyl-ACP[acyl-carrier-protein] transferase (EC 2.3.1.180), encoded by BN1069_RS14075.
- 12-methyl-tridecanoyl-ACP + CoA <-> acyl carrier protein + fa1coa,Iso-C14:0 CoA Isotetradecanoyl-CoA in the cytosol. 12-methyl-tridecanoyl-ACP[acyl-carrier-protein] transferase (EC 2.3.1.180), encoded by BN1069_RS14075.
- acyl carrier protein + Isovaleryl-CoA <-> 3-methylbutanoyl-ACP,isovaleryl-ACP + CoA in the cytosol. 3-methylbutanoyl-CoA[acyl-carrier-protein] transferase (EC 2.3.1.180), encoded by BN1069_RS14075.
- CoA + Palmitoyl-ACP (n-C16:0ACP) <-> acyl carrier protein + Palmitoyl-CoA (n-C16:0CoA) in the cytosol. hexadecanoyl-ACP[acyl-carrier-protein] transferase (EC 2.3.1.180), encoded by BN1069_RS14075.
- CoA + Octadecanoyl-ACP (n-C18:0ACP) <-> acyl carrier protein + Stearoyl-CoA (n-C18:0CoA) in the cytosol. stearyl-ACP[acyl-carrier-protein] transferase (EC 2.3.1.180), encoded by BN1069_RS14075.
- CoA + Myristoyl-ACP (n-C14:0ACP) <-> acyl carrier protein + Tetradecanoyl-CoA (n-C14:0CoA) in the cytosol. tetradecanoyl-ACP[acyl-carrier-protein] transferase (EC 2.3.1.180), encoded by BN1069_RS14075.
- 1-tetradecanoyl-sn-glycerol 3-phosphate + Tetradecanoyl-CoA (n-C14:0CoA) -> CoA + 1,2-ditetradecanoyl-sn-glycerol 3-phosphate in the cytosol. myristoyl-1-acylglycerol-3-phosphate O-acyltransferase (EC 2.3.1.51), encoded by BN1069_RS09130 or BN1069_RS09710.
- CTP + H+ + 1,2-ditetradecanoyl-sn-glycerol 3-phosphate -> CDP-1,2-ditetradecanoylglycerol + Diphosphate in the cytosol. CDP-diacylglycerol synthetase (n-C14:0) (EC 2.7.7.41), encoded by BN1069_RS13885.
- CDP-1,2-ditetradecanoylglycerol + Glycerol 3-phosphate -> CMP + H+ + Phosphatidylglycerophosphate (ditetradecanoyl, n-C14:0) in the cytosol. Phosphatidylglycerol synthase (n-C14:0) (EC 2.7.8.5), encoded by BN1069_RS13695.
- CDP-1,2-ditetradecanoylglycerol + L-serine -> CMP + H+ + phosphatidylserine (ditetradecanoyl, n-C14:0) in the cytosol. Phosphatidylserine syntase (n-C14:0) (EC 2.7.8.8), encoded by BN1069_RS12870 or BN1069_RS07785.
- H+ + phosphatidylserine (ditetradecanoyl, n-C14:0) -> CO2 + phosphatidylethanolamine (ditetradecanoyl, n-C14:0) in the cytosol. Phosphatidylserine decarboxylase (n-C14:0) (EC 4.1.1.65), encoded by BN1069_RS07790.
- 1-octadecanoyl-sn-glycerol 3-phosphate + Stearoyl-CoA (n-C18:0CoA) -> CoA + 1,2-dioctadecanoyl-sn-glycerol 3-phosphate in the cytosol. stearoyl-1-acylglycerol-3-phosphate O-acyltransferase (EC 2.3.1.51), encoded by BN1069_RS09130 or BN1069_RS09710.
- CTP + H+ + 1,2-dioctadecanoyl-sn-glycerol 3-phosphate -> CDP-1,2-dioctadecanoylglycerol + Diphosphate in the cytosol. CDP-diacylglycerol synthetase (n-C18:0) (EC 2.7.7.41), encoded by BN1069_RS13885.
- CDP-1,2-dioctadecanoylglycerol + Glycerol 3-phosphate -> CMP + H+ + Phosphatidylglycerophosphate (dioctadecanoyl, n-C18:0) in the cytosol. Phosphatidylglycerol synthase (n-C18:0) (EC 2.7.8.5), encoded by BN1069_RS13695.
- H2O + Phosphatidylglycerophosphate (dioctadecanoyl, n-C18:0) -> Phosphatidylglycerol (dioctadecanoyl, n-C18:0) + phosphate in the cytosol. phosphatidylglycerol phosphate phosphatase (n-C18:0) (EC 3.1.3.27), no gene assigned.
- 2 Phosphatidylglycerol (dioctadecanoyl, n-C18:0) <-> cardiolipin (tetraoctadecanoyl, n-C18:0) + Glycerol in the cytosol. stearoyl-cardiolipin synthase (EC 2.7.8.-), encoded by BN1069_RS15110 or BN1069_RS04505.
- 2 Phosphatidylglycerol (ditetradecanoyl, n-C14:0) <-> cardiolipin (tetratetradecanoyl, n-C14:0) + Glycerol in the cytosol. myristoyl-cardiolipin synthase (EC 2.7.8.-), encoded by BN1069_RS04505 or BN1069_RS15110.
- 2 Phosphatidylglycerol (dihexadecanoyl, n-C16:0) <-> cardiolipin (tetrahexadecanoyl, n-C16:0) + Glycerol in the cytosol. palmitoyl-cardiolipin synthase (EC 2.7.8.-), encoded by BN1069_RS15110 or BN1069_RS04505.
- 2 Phosphatidylglycerol (12-methyl-tetradecanoyl, anteiso-C15) <-> cardiolipin (12-methyl-tetradecanoyl, anteiso-C15) + Glycerol in the cytosol. anteisopentadecanoyl-cardiolipin synthase (EC 2.7.8.-), encoded by BN1069_RS15110 or BN1069_RS04505.
- 2 Phosphatidylglycerol (14-methyl-hexadecanoyl, anteiso-C17) <-> cardiolipin (14-methyl-hexadecanoyl, anteiso-C17) + Glycerol in the cytosol. anteisoheptadecanoyl-cardiolipin synthase (EC 2.7.8.-), encoded by BN1069_RS15110 or BN1069_RS04505.
- 2 Phosphatidylglycerol (12-methyltridecanoyl, iso-C14) <-> cardiolipin (12-methyl-tridecanoyl, iso-C14) + Glycerol in the cytosol. isotetradecanoyl-cardiolipin synthase (EC 2.7.8.-), encoded by BN1069_RS04505 or BN1069_RS15110.
- 2 Phosphatidylglycerol (13-methyltetradecanoyl, iso-C15) <-> cardiolipin (13-methyl-tetradecanoyl, iso-C15) + Glycerol in the cytosol. isopentadecanoyl-cardiolipin synthase (EC 2.7.8.-), encoded by BN1069_RS15110 or BN1069_RS04505.
- 2 Phosphatidylglycerol (14-methylpentadecanoyl, iso-C16) <-> cardiolipin (14-methyl-pentadecanoyl, iso-C16) + Glycerol in the cytosol. isohexadecanoyl-cardiolipin synthase (EC 2.7.8.-), encoded by BN1069_RS15110 or BN1069_RS04505.
- 2 Phosphatidylglycerol (15-methyl-hexadecanoyl, iso-C17) <-> cardiolipin (15-methyl-hexadecanoyl, iso-C17) + Glycerol in the cytosol. isoheptadecanoyl-cardiolipin synthase (EC 2.7.8.-), encoded by BN1069_RS04505 or BN1069_RS15110.
- ATP + Glycerol -> ADP + Glycerol 3-phosphate + H+ in the cytosol. Glycerol Kinase (EC 2.7.1.30), encoded by BN1069_RS14820.
- Dodecanoyl-ACP (n-C12:0ACP) + Glycerol 3-phosphate -> 1-acyl-sn-glycerol 3-phosphate(2-) + acyl carrier protein in the cytosol. glycerol-3-phosphate acyltransferase (C12:0) (EC 2.3.1.15), encoded by BN1069_RS00185 and BN1069_RS14080.
- 1-acyl-sn-glycerol 3-phosphate(2-) + Dodecanoyl-ACP (n-C12:0ACP) -> acyl carrier protein + 1,2-didodecanoyl-sn-glycerol 3-phosphate in the cytosol. 1-tetradecanoyl-sn-glycerol 3-phosphate O-acyltransferase (n-C12:0) (EC 2.3.1.51), encoded by BN1069_RS09130 or BN1069_RS09710.
- CTP + H+ + 1,2-didodecanoyl-sn-glycerol 3-phosphate -> CDP-1,2-didodecanoylglycerol + Diphosphate in the cytosol. CDP-diacylglycerol synthetase (n-C12:0) (EC 2.7.7.41), encoded by BN1069_RS13885.
- CDP-1,2-didodecanoylglycerol + Glycerol 3-phosphate -> CMP + H+ + Phosphatidylglycerophosphate (didodecanoyl, n-C12:0) in the cytosol. Phosphatidylglycerol synthase (n-C12:0) (EC 2.7.8.5), encoded by BN1069_RS13695.
- CDP-1,2-didodecanoylglycerol + L-serine -> CMP + H+ + phosphatidylserine (didodecanoyl, n-C12:0) in the cytosol. Phosphatidylserine syntase (n-C12:0) (EC 2.7.8.8), encoded by BN1069_RS07785 or BN1069_RS12870.
- H+ + phosphatidylserine (didodecanoyl, n-C12:0) -> CO2 + phosphatidylethanolamine (didodecanoyl, n-C12:0) in the cytosol. Phosphatidylserine decarboxylase (n-C12:0) (EC 4.1.1.65), encoded by BN1069_RS07790.
- 1-acyl-sn-glycerol 3-phosphate(2-) + H2O -> laurate + Glycerol 3-phosphate + H+ in the cytosol. Lysophospholipase L1 (2-acylglycerophosphotidate, n-C12:0) (EC 3.1.1.5), encoded by BN1069_RS15950 or BN1069_RS06285.
- Glycerol 3-phosphate + Myristoyl-ACP (n-C14:0ACP) -> 1-tetradecanoyl-sn-glycerol 3-phosphate + acyl carrier protein in the cytosol. glycerol-3-phosphate acyltransferase (C14:0) (EC 2.3.1.15), encoded by BN1069_RS14080 and BN1069_RS00185.
- 1-tetradecanoyl-sn-glycerol 3-phosphate + Myristoyl-ACP (n-C14:0ACP) -> acyl carrier protein + 1,2-ditetradecanoyl-sn-glycerol 3-phosphate in the cytosol. 1-tetradecanoyl-sn-glycerol 3-phosphate O-acyltransferase (n-C14:0) (EC 2.3.1.51), encoded by BN1069_RS09130 or BN1069_RS09710.
- 1-tetradecanoyl-sn-glycerol 3-phosphate + H2O -> Glycerol 3-phosphate + H+ + tetradecanoate (n-C14:0) in the cytosol. Lysophospholipase L1 (2-acylglycerophosphotidate, n-C14:0) (EC 3.1.1.5), encoded by BN1069_RS06285 or BN1069_RS15950.
- Glycerol 3-phosphate + cis-tetradec-7-enoyl-[acyl-carrier protein] (n-C14:1) -> 1-tetradec-7-enoyl-sn-glycerol 3-phosphate + acyl carrier protein in the cytosol. glycerol-3-phosphate acyltransferase (C14:1) (EC 2.3.1.15), encoded by BN1069_RS14080 and BN1069_RS00185.
- 1-tetradec-7-enoyl-sn-glycerol 3-phosphate + cis-tetradec-7-enoyl-[acyl-carrier protein] (n-C14:1) -> acyl carrier protein + 1,2-ditetradec-7-enoyl-sn-glycerol 3-phosphate in the cytosol. 1-tetradec-7-enoyl-sn-glycerol 3-phosphate O-acyltransferase (n-C14:1) (EC 2.3.1.51), encoded by BN1069_RS09710 or BN1069_RS09130.
- CTP + H+ + 1,2-ditetradec-7-enoyl-sn-glycerol 3-phosphate -> CDP-1,2-ditetradec-7-enoylglycerol + Diphosphate in the cytosol. CDP-diacylglycerol synthetase (n-C14:1) (EC 2.7.7.41), encoded by BN1069_RS13885.
- CDP-1,2-ditetradec-7-enoylglycerol + Glycerol 3-phosphate -> CMP + H+ + Phosphatidylglycerophosphate (ditetradec-7-enoyl, n-C14:1) in the cytosol. Phosphatidylglycerol synthase (n-C14:1) (EC 2.7.8.5), encoded by BN1069_RS13695.
- CDP-1,2-ditetradec-7-enoylglycerol + L-serine -> CMP + H+ + phosphatidylserine (ditetradec-7-enoyl, n-C14:1) in the cytosol. Phosphatidylserine syntase (n-C14:1) (EC 2.7.8.8), encoded by BN1069_RS12870 or BN1069_RS07785.
- H+ + phosphatidylserine (ditetradec-7-enoyl, n-C14:1) -> CO2 + phosphatidylethanolamine (ditetradec-7-enoyl, n-C14:1) in the cytosol. Phosphatidylserine decarboxylase (n-C14:1) (EC 4.1.1.65), encoded by BN1069_RS07790.
- 1-tetradec-7-enoyl-sn-glycerol 3-phosphate + H2O -> Glycerol 3-phosphate + H+ + tetradecenoate (n-C14:1) in the cytosol. Lysophospholipase L1 (2-acylglycerophosphotidate, n-C14:1) (EC 3.1.1.5), encoded by BN1069_RS15950 or BN1069_RS06285.
- Glycerol 3-phosphate + Palmitoyl-ACP (n-C16:0ACP) -> 1-hexadecanoyl-sn-glycerol 3-phosphate + acyl carrier protein in the cytosol. glycerol-3-phosphate acyltransferase (C16:0) (EC 2.3.1.15), encoded by BN1069_RS14080 and BN1069_RS00185.
- 1-hexadecanoyl-sn-glycerol 3-phosphate + Palmitoyl-CoA (n-C16:0CoA) -> CoA + 1,2-dihexadecanoyl-sn-glycerol 3-phosphate in the cytosol. palmitoyl-1-acylglycerol-3-phosphate O-acyltransferase (EC 2.3.1.51), encoded by BN1069_RS09130 or BN1069_RS09710.
- CTP + H+ + 1,2-dihexadecanoyl-sn-glycerol 3-phosphate -> CDP-1,2-dihexadecanoylglycerol + Diphosphate in the cytosol. CDP-diacylglycerol synthetase (n-C16:0) (EC 2.7.7.41), encoded by BN1069_RS13885.
- CDP-1,2-dihexadecanoylglycerol + Glycerol 3-phosphate -> CMP + H+ + Phosphatidylglycerophosphate (dihexadecanoyl, n-C16:0) in the cytosol. Phosphatidylglycerol synthase (n-C16:0) (EC 2.7.8.5), encoded by BN1069_RS13695.
- CDP-1,2-dihexadecanoylglycerol + L-serine -> CMP + H+ + phosphatidylserine (dihexadecanoyl, n-C16:0) in the cytosol. Phosphatidylserine syntase (n-C16:0) (EC 2.7.8.8), encoded by BN1069_RS12870 or BN1069_RS07785.
- H+ + phosphatidylserine (dihexadecanoyl, n-C16:0) -> CO2 + phosphatidylethanolamine (dihexadecanoyl, n-C16:0) in the cytosol. Phosphatidylserine decarboxylase (n-C16:0) (EC 4.1.1.65), encoded by BN1069_RS07790.
- 1-hexadecanoyl-sn-glycerol 3-phosphate + Palmitoyl-ACP (n-C16:0ACP) -> acyl carrier protein + 1,2-dihexadecanoyl-sn-glycerol 3-phosphate in the cytosol. 1-hexadecanoyl-sn-glycerol 3-phosphate O-acyltransferase (n-C16:0) (EC 2.3.1.51), encoded by BN1069_RS09710 or BN1069_RS09130.
- 1-hexadecanoyl-sn-glycerol 3-phosphate + H2O -> Glycerol 3-phosphate + H+ + Hexadecanoate (n-C16:0) in the cytosol. Lysophospholipase L1 (2-acylglycerophosphotidate, n-C16:0) (EC 3.1.1.5), encoded by BN1069_RS15950 or BN1069_RS06285.
- Glycerol 3-phosphate + cis-hexadec-9-enoyl-[acyl-carrier protein] (n-C16:1) -> 1-hexadec-9-enoyl-sn-glycerol 3-phosphate + acyl carrier protein in the cytosol. glycerol-3-phosphate acyltransferase (C16:1) (EC 2.3.1.15), encoded by BN1069_RS14080 and BN1069_RS00185.
- 1-hexadec-9-enoyl-sn-glycerol 3-phosphate + cis-hexadec-9-enoyl-[acyl-carrier protein] (n-C16:1) -> acyl carrier protein + 1,2-dihexadec-9-enoyl-sn-glycerol 3-phosphate in the cytosol. 1-hexadec-7-enoyl-sn-glycerol 3-phosphate O-acyltransferase (n-C16:1) (EC 2.3.1.51), encoded by BN1069_RS09710 or BN1069_RS09130.
- CTP + H+ + 1,2-dihexadec-9-enoyl-sn-glycerol 3-phosphate -> CDP-1,2-dihexadec-9-enoylglycerol + Diphosphate in the cytosol. CDP-diacylglycerol synthetase (n-C16:1) (EC 2.7.7.41), encoded by BN1069_RS13885.
- CDP-1,2-dihexadec-9-enoylglycerol + Glycerol 3-phosphate -> CMP + H+ + Phosphatidylglycerophosphate (dihexadec-9-enoyl, n-C16:1) in the cytosol. Phosphatidylglycerol synthase (n-C16:1) (EC 2.7.8.5), encoded by BN1069_RS13695.
- CDP-1,2-dihexadec-9-enoylglycerol + L-serine -> CMP + H+ + phosphatidylserine (dihexadec-9-enoyl, n-C16:1) in the cytosol. Phosphatidylserine syntase (n-C16:1) (EC 2.7.8.8), encoded by BN1069_RS12870 or BN1069_RS07785.
- H+ + phosphatidylserine (dihexadec-9-enoyl, n-C16:1) -> CO2 + phosphatidylethanolamine (dihexadec-9enoyl, n-C16:1) in the cytosol. Phosphatidylserine decarboxylase (n-C16:1) (EC 4.1.1.65), encoded by BN1069_RS07790.
- 1-hexadec-9-enoyl-sn-glycerol 3-phosphate + H2O -> Glycerol 3-phosphate + H+ + Hexadecenoate (n-C16:1) in the cytosol. Lysophospholipase L1 (2-acylglycerophosphotidate, n-C16:1) (EC 3.1.1.5), encoded by BN1069_RS15950 or BN1069_RS06285.
- Glycerol 3-phosphate + Octadecanoyl-ACP (n-C18:0ACP) -> 1-octadecanoyl-sn-glycerol 3-phosphate + acyl carrier protein in the cytosol. glycerol-3-phosphate acyltransferase (C18:0) (EC 2.3.1.15), encoded by BN1069_RS14080 and BN1069_RS00185.
- 1-octadecanoyl-sn-glycerol 3-phosphate + Octadecanoyl-ACP (n-C18:0ACP) -> acyl carrier protein + 1,2-dioctadecanoyl-sn-glycerol 3-phosphate in the cytosol. 1-octadecanoyl-sn-glycerol 3-phosphate O-acyltransferase (n-C18:0) (EC 2.3.1.51), encoded by BN1069_RS09130 or BN1069_RS09710.
- 1-octadecanoyl-sn-glycerol 3-phosphate + H2O -> Glycerol 3-phosphate + H+ + octadecanoate (n-C18:0) in the cytosol. Lysophospholipase L1 (2-acylglycerophosphotidate, n-C18:0) (EC 3.1.1.5), encoded by BN1069_RS06285 or BN1069_RS15950.
- Glycerol 3-phosphate + cis-octadec-11-enoyl-[acyl-carrier protein] (n-C18:1) -> 1-octadec-11-enoyl-sn-glycerol 3-phosphate + acyl carrier protein in the cytosol. glycerol-3-phosphate acyltransferase (C18:1) (EC 2.3.1.15), encoded by BN1069_RS14080 and BN1069_RS00185.
- 1-octadec-11-enoyl-sn-glycerol 3-phosphate + cis-octadec-11-enoyl-[acyl-carrier protein] (n-C18:1) -> acyl carrier protein + 1,2-dioctadec-11-enoyl-sn-glycerol 3-phosphate in the cytosol. 1-octadec-7-enoyl-sn-glycerol 3-phosphate O-acyltransferase (n-C18:1) (EC 2.3.1.51), encoded by BN1069_RS09710 or BN1069_RS09130.
- CTP + H+ + 1,2-dioctadec-11-enoyl-sn-glycerol 3-phosphate -> CDP-1,2-dioctadec-11-enoylglycerol + Diphosphate in the cytosol. CDP-diacylglycerol synthetase (n-C18:1) (EC 2.7.7.41), encoded by BN1069_RS13885.
- CDP-1,2-dioctadec-11-enoylglycerol + Glycerol 3-phosphate -> CMP + H+ + Phosphatidylglycerophosphate (dioctadec-11-enoyl, n-C18:1) in the cytosol. Phosphatidylglycerol synthase (n-C18:1) (EC 2.7.8.5), encoded by BN1069_RS13695.
- CDP-1,2-dioctadec-11-enoylglycerol + L-serine -> CMP + H+ + phosphatidylserine (dioctadec-11-enoyl, n-C18:1) in the cytosol. Phosphatidylserine syntase (n-C18:1) (EC 2.7.8.8), encoded by BN1069_RS12870 or BN1069_RS07785.
- H+ + phosphatidylserine (dioctadec-11-enoyl, n-C18:1) -> CO2 + phosphatidylethanolamine (dioctadec-11-enoyl, n-C18:1) in the cytosol. Phosphatidylserine decarboxylase (n-C18:1) (EC 4.1.1.65), encoded by BN1069_RS07790.
- 1-octadec-11-enoyl-sn-glycerol 3-phosphate + H2O -> Glycerol 3-phosphate + H+ + octadecenoate (n-C18:1) in the cytosol. Lysophospholipase L1 (2-acylglycerophosphotidate, n-C18:1) (EC 3.1.1.5), encoded by BN1069_RS15950 or BN1069_RS06285.
- fa4coa,Anteiso-C15:0 CoA Anteisopentadecanoyl-CoA + Glycerol 3-phosphate + H+ -> 1-anteisopentadecanoyl-sn-glycerol 3-phosphate (12-methyl-tetradecanoyl, anteiso-C15) + CoA in the cytosol. anteisopentadecanoyl-glycerol-3-phosphate O-acyltransferase (EC 2.3.1.15), encoded by BN1069_RS14080 and BN1069_RS00185.
- 1-anteisopentadecanoyl-sn-glycerol 3-phosphate (12-methyl-tetradecanoyl, anteiso-C15) + fa4coa,Anteiso-C15:0 CoA Anteisopentadecanoyl-CoA -> CoA + H+ + 1,2-dianteisopentadecanoyl-sn-glycerol 3-phosphate (12-methyl-tetradecanoyl, anteiso-C15) in the cytosol. anteisopentadecanoyl-1-acylglycerol-3-phosphate O-acyltransferase (EC 2.3.1.51), encoded by BN1069_RS09130 or BN1069_RS09710.
- CTP + H+ + 1,2-dianteisopentadecanoyl-sn-glycerol 3-phosphate (12-methyl-tetradecanoyl, anteiso-C15) -> CDP-1,2-dianteisopentadecanoylglycerol (12-methyl-tetradecanoyl, anteiso-C15) + Diphosphate in the cytosol. anteisopentadecanoyl-phosphatidate cytidylyltransferase (EC 2.7.7.41), encoded by BN1069_RS13885.
- CDP-1,2-dianteisopentadecanoylglycerol (12-methyl-tetradecanoyl, anteiso-C15) + Glycerol 3-phosphate -> CMP + H+ + Phosphatidylglycerophosphate (12-methyl-tetradecanoyl, anteiso-C15) in the cytosol. anteisopentadecanoyl-CDPdiacylglycerolsn-glycerol-3-phosphate 3-phosphatidyltransferase (EC 2.7.8.5), encoded by BN1069_RS13695.
- CDP-1,2-dianteisopentadecanoylglycerol (12-methyl-tetradecanoyl, anteiso-C15) + L-serine -> CMP + H+ + Phosphatidylserine (12-methyl-tetradecanoyl, anteiso-C15) in the cytosol. anteisopentadecanoyl-CDPdiacylglycerol-serine O-phosphatidyltransferase (EC 2.7.8.8), encoded by BN1069_RS12870 or BN1069_RS07785.
- H+ + Phosphatidylserine (12-methyl-tetradecanoyl, anteiso-C15) -> CO2 + Phosphatidylethanolamine (12-methyl-tetradecanoyl, anteiso-C15) in the cytosol. anteisopentadecanoyl-phosphatidylserine decarboxylase (EC 4.1.1.65), encoded by BN1069_RS07790.
- fa12coa,Anteiso-C17:0 CoA Anteisoheptadecanoyl-CoA + Glycerol 3-phosphate -> 1-anteisoheptadecanoyl-sn-glycerol 3-phosphate (14-methyl-hexadecanoyl, anteiso-C17) + CoA in the cytosol. anteisoheptadecanoyl-glycerol-3-phosphate O-acyltransferase (EC 2.3.1.15), encoded by BN1069_RS00185 and BN1069_RS14080.
- 1-anteisoheptadecanoyl-sn-glycerol 3-phosphate (14-methyl-hexadecanoyl, anteiso-C17) + fa12coa,Anteiso-C17:0 CoA Anteisoheptadecanoyl-CoA -> CoA + 1,2-dianteisoheptadecanoyl-sn-glycerol 3-phosphate (14-methyl-hexadecanoyl, anteiso-C17) in the cytosol. anteisoheptadecanoyl-1-acylglycerol-3-phosphate O-acyltransferase (EC 2.3.1.51), encoded by BN1069_RS09710 or BN1069_RS09130.
- CTP + H+ + 1,2-dianteisoheptadecanoyl-sn-glycerol 3-phosphate (14-methyl-hexadecanoyl, anteiso-C17) -> CDP-1,2-dianteisoheptadecanoylglycerol (14-methyl-hexadecanoyl, anteiso-C17) + Diphosphate in the cytosol. anteisoheptadecanoyl-phosphatidate cytidylyltransferase (EC 2.7.7.41), encoded by BN1069_RS13885.
- CDP-1,2-dianteisoheptadecanoylglycerol (14-methyl-hexadecanoyl, anteiso-C17) + Glycerol 3-phosphate -> CMP + H+ + Phosphatidylglycerophosphate (14-methyl-hexadecanoyl, anteiso-C17) in the cytosol. anteisoheptadecanoyl-CDPdiacylglycerolsn-glycerol-3-phosphate 3-phosphatidyltransferase (EC 2.7.8.5), encoded by BN1069_RS13695.
- H2O + Phosphatidylglycerophosphate (14-methyl-hexadecanoyl, anteiso-C17) -> Phosphatidylglycerol (14-methyl-hexadecanoyl, anteiso-C17) + phosphate in the cytosol. anteisoheptadecanoyl-Phosphatidylglycerophosphate phosphohydrolase (EC 3.1.3.27), no gene assigned.
- CDP-1,2-dianteisoheptadecanoylglycerol (14-methyl-hexadecanoyl, anteiso-C17) + L-serine -> CMP + H+ + Phosphatidylserine (14-methyl-hexadecanoyl, anteiso-C17) in the cytosol. anteisoheptadecanoyl-CDPdiacylglycerol-serine O-phosphatidyltransferase (EC 2.7.8.8), encoded by BN1069_RS12870 or BN1069_RS07785.
- H+ + Phosphatidylserine (14-methyl-hexadecanoyl, anteiso-C17) -> CO2 + Phosphatidylethanolamine (14-methyl-hexadecanoyl, anteiso-C17) in the cytosol. anteisoheptadecanoyl-phosphatidylserine decarboxylase (EC 4.1.1.65), encoded by BN1069_RS07790.
- H2O + 1,2-dianteisoheptadecanoyl-sn-glycerol 3-phosphate (14-methyl-hexadecanoyl, anteiso-C17) -> 1,2-Dianteisoheptadecanoyl-sn-glycerol + phosphate in the cytosol. anteisoheptadecanoyl-phosphatidic acid phosphatase (EC 3.1.3.4), no gene assigned.
- 1,2-Dianteisoheptadecanoyl-sn-glycerol + UDPglucose <-> H+ + Monoglucosyl-1,2 dianteisoheptadecanoylglycerol + UDP in the cytosol. anteisoheptadecanoyl-UDP-glucosyltransferase (monoglucosyl), no gene assigned.
- Monoglucosyl-1,2 dianteisoheptadecanoylglycerol + UDPglucose <-> Diglucosyl-1,2 dianteisoheptadecanoylglycerol + H+ + UDP in the cytosol. anteisoheptadecanoyl-UDP-glucosyltransferase (diglucosyl), no gene assigned.
- 1,2-Dianteisoheptadecanoyl-sn-glycerol + ATP -> ADP + H+ + 1,2-dianteisoheptadecanoyl-sn-glycerol 3-phosphate (14-methyl-hexadecanoyl, anteiso-C17) in the cytosol. anteisoheptadecanoyl-Diacylglycerol kinase (EC 2.7.1.107), encoded by BN1069_RS07970.